Pathway: Folate biosynthesis - Flagellimonas rhodophyticola
KEGG pathway frh00790
Organism: Flagellimonas rhodophyticola (Prokaryotes > Bacteria > Bacteroidota > Flagellimonas)
The steps and any description are KEGG's general ones. This genome's genes are matched to them by orthology.
Only part of this genome's gene assignments is listed here.
Class: Metabolism > Metabolism of cofactors and vitamins

## Reactions
* GTP => 2,5-Diamino-6-(5-phospho-D-ribosylamino)pyrimidin-4(3H)-one. GTP + 4 H2O <=> Formate + 2,5-Diamino-6-(5-phospho-D-ribosylamino)pyrimidin-4(3H)-one + 2 Orthophosphate (R00425, EC 3.5.4.25). Catalysed by 3,4-dihydroxy 2-butanone 4-phosphate synthase / GTP cyclohydrolase II: ribB (ACOKFG_12655).
